A KEGG organism pathway
Organism: Coprinopsis cinerea (gray shag) (Eukaryotes > Fungi > Basidiomycetes > Agaricomycetes)
Derived from the reference map by orthology, which does not show that the pathway is active here.

## Reaction sequence 1 (genes listed for only part of it)
1. Formaldehyde => Glycerone. Reaction R01440. No gene is listed for this step.
2. Glycerone => Glycerone phosphate. ATP + Glycerone <=> ADP + Glycerone phosphate (R01011, EC 2.7.1.29). Catalysed by triose/dihydroxyacetone kinase / FAD-AMP lyase (cyclizing): CC1G_00858.
3. Glycerone phosphate <=> D-Fructose 1,6-bisphosphate. D-Fructose 1,6-bisphosphate <=> Glycerone phosphate + D-Glyceraldehyde 3-phosphate (R01068, EC 4.1.2.13). Catalysed by fructose-bisphosphate aldolase, class II: CC1G_06383, CC1G_06653.
4. D-Fructose 1,6-bisphosphate => D-Fructose 6-phosphate. D-Fructose 1,6-bisphosphate + H2O <=> D-Fructose 6-phosphate + Orthophosphate (R00762, EC 3.1.3.11). Catalysed by fructose-1,6-bisphosphatase I: CC1G_04247.

## Reaction sequence 2 (genes listed for only part of it)
1. 3-Phospho-D-glycerate => 3-Phosphonooxypyruvate. 3-Phospho-D-glycerate + NAD+ <=> 3-Phosphonooxypyruvate + NADH + H+ (R01513, EC 1.1.1.95). Catalysed by D-3-phosphoglycerate dehydrogenase / 2-oxoglutarate reductase: CC1G_10537.
2. 3-Phosphonooxypyruvate => O-Phospho-L-serine. O-Phospho-L-serine + 2-Oxoglutarate <=> 3-Phosphonooxypyruvate + L-Glutamate (R04173, EC 2.6.1.52). Catalysed by phosphoserine aminotransferase: CC1G_11497.
3. O-Phospho-L-serine => L-Serine. Reaction R00582. No gene is listed for this step.

## Further reactions
- Glycine => L-Serine. 5,10-Methylenetetrahydrofolate + Glycine + H2O <=> Tetrahydrofolate + L-Serine (R00945, EC 2.1.2.1). Catalysed by glycine hydroxymethyltransferase: CC1G_10328.
- L-Serine => Hydroxypyruvate. L-Serine + Glyoxylate <=> Hydroxypyruvate + Glycine (R00588, EC 2.6.1.45). Catalysed by alanine-glyoxylate transaminase / serine-glyoxylate transaminase / serine-pyruvate transaminase: CC1G_05719.
- 2-Phospho-D-glycerate <=> Phosphoenolpyruvate. 2-Phospho-D-glycerate <=> Phosphoenolpyruvate + H2O (R00658, EC 4.2.1.11). Catalysed by enolase 1/2/3: CC1G_00616.
- Acetate <=> Acetyl phosphate. ATP + Acetate <=> ADP + Acetyl phosphate (R00315, EC 2.7.2.1). Catalysed by acetate kinase: CC1G_10939.
- Acetate <=> Acetyl-CoA. ATP + Acetate + CoA <=> AMP + Diphosphate + Acetyl-CoA (R00235, EC 6.2.1.1). Catalysed by acetyl-CoA synthetase: CC1G_09467.
- D-Fructose 6-phosphate => D-Fructose 1,6-bisphosphate. ATP + D-Fructose 6-phosphate <=> ADP + D-Fructose 1,6-bisphosphate (R00756, EC 2.7.1.11). Catalysed by 6-phosphofructokinase 1: CC1G_14425.
- L-Serine => 5,10-Methylenetetrahydromethanopterin. L-Serine + 5,6,7,8-Tetrahydromethanopterin <=> 5,10-Methylenetetrahydromethanopterin + Glycine + H2O (R09099, EC 2.1.2.1). Catalysed by glycine hydroxymethyltransferase: CC1G_10328.
- 2-Phospho-D-glycerate <=> 3-Phospho-D-glycerate (R01518, EC 5.4.2.12). Catalysed by 2,3-bisphosphoglycerate-independent phosphoglycerate mutase: CC1G_02768.
- Formate => CO2. Formate + NAD+ <=> H+ + CO2 + NADH (R00519, EC 1.17.1.9). Catalysed by formate dehydrogenase: CC1G_03226.
- S-(Hydroxymethyl)glutathione => S-Formylglutathione. S-(Hydroxymethyl)glutathione + NAD+ <=> S-Formylglutathione + NADH + H+ (R06983, EC 1.1.1.284). Catalysed by S-(hydroxymethyl)glutathione dehydrogenase / alcohol dehydrogenase: CC1G_00131.
- S-Formylglutathione => Formate. S-Formylglutathione + H2O <=> Formate + Glutathione (R00527, EC 3.1.2.12). Catalysed by S-formylglutathione hydrolase: CC1G_01758.
- Methanol => Formaldehyde. Methanol + Oxygen <=> Formaldehyde + Hydrogen peroxide (R00608, EC 1.1.3.13). Catalysed by alcohol oxidase: CC1G_07964, CC1G_07862.

Name of this pathway: Methane metabolism - Coprinopsis cinerea (gray shag)
KEGG pathway cci00680
Class: Metabolism > Energy metabolism

Methane is metabolized principally by methanotrophs and methanogens in the global carbon cycle. Methanotrophs consume methane as the only source of carbon, while methanogens produce methane as a metabolic byproduct. Methylotrophs, which are microorganisms that can obtain energy for growth by oxidizing one-carbon compounds, such as methanol and methane, are situated between methanotrophs and methanogens. Methanogens can obtain energy for growth by converting a limited number of substrates to methane under anaerobic conditions. Three types of methanogenic pathways are known: CO2 to methane, methanol to methane, and acetate to methane. Methanogens use 2-mercaptoethanesulfonate (CoM; coenzyme M) as the terminal methyl carrier in methanogenesis and have four enzymes for CoM biosynthesis. Coenzyme B-Coenzyme M heterodisulfide reductase (Hdr), requiring for the final reaction steps of methanogenic pathway, is divided into two types: cytoplasmic HdrABC in most methanogens and membrane-bound HdrED in Methanosarcina species. In methanotrophs and methyltrophs methane is oxidized to form formaldehyde, which is at the diverging point for further oxidation to CO2 for energy source and assimilation for biosynthesis. There are three pathways that convert formaldehyde to C2 or C3 compounds: serine pathway, ribulose monophosphate pathway, and xylulose monophosphate pathway. The first two pathways are found in prokaryotes and the third is found in yeast. As a special case of methylotrophs, various amines can be used as carbon sources in trimethylamine metabolism.
